Pathway: Leishmaniasis - Pipistrellus kuhlii (Kuhl's pipistrelle)
KEGG pathway pkl05140
Organism: Pipistrellus kuhlii (Kuhl's pipistrelle) (Eukaryotes > Animals > Mammals > Chiroptera)
Genes are placed on KEGG's reference pathway by orthology. The organism may not use every step.
Class: Human Diseases > Infectious disease: parasitic

Interactions and regulation (reference wiring, genes placed by orthology):
* TLR4/TLR2 activates MYD88.
* TLR4/TLR2 indirectly activates NOS2.
* MYD88 activates IRAK1/IRAK4.
* IRAK1/IRAK4 activates TRAF6.
* TRAF6 activates the complex of TAB1/TAB2 + MAP3K7.
* The complex of TAB1/TAB2 + MAP3K7 indirectly phosphorylates NFKBIB/NFKBIA.
* NFKBIB/NFKBIA dissociates from NFKB1/RELA.
* NFKB1/RELA induces expression of IL1A, IL1B, IL12A/IL12B and TNF.
* NOS2 activates Nitric oxide.
* IL4 indirectly inhibits NOS2.
* IL10 indirectly inhibits NOS2.
* C3/118731250 [C3] binds CR1.
* CR1 indirectly activates PTGS2.
* PTGS2 activates Prostaglandin E2.
* C3/118731250 [C3] binds ITGB2/118731522 [ITGAM].
* ITGB2/118731522 [ITGAM] indirectly activates PTGS2.
* TGFB1 group (TGFB1, TGFB2, 118715108 [TGFB3], 118715117 [TGFB3]) indirectly inhibits NOS2.
* FCGR1A/118716879 [FCGR2A]/118716880 [FCGR3] indirectly activates MAPK13 group (MAPK13, MAPK14, MAPK12, MAPK11) and PTGS2.
* MAPK13 group induces expression of NOS2 and IL12A/IL12B.
* EEF1A1 group (EEF1A1, EEF1A2, 118705950 [EEF1A], 118719709 [EEF1A], 118728063 [EEF1A]) activates PTPN6.
* PTPN6 inhibits MAPK3/MAPK1 and JAK1/JAK2 by dephosphorylation.
* MAPK3/MAPK1 activates ELK1 and JUN by phosphorylation.
* ELK1 induces expression of FOS.
* JAK1/JAK2 activates STAT1 by phosphorylation.
* STAT1 induces expression of NOS2, IL12A/IL12B and 118705668 [MHC2] group (118705668 [MHC2], 118705669 [MHC2], 118705670 [MHC2], 118705671 [MHC2], 118705672 [MHC2], 118705673 [MHC2], 118705674 [MHC2], 118705675 [MHC2], 118705676 [MHC2], 118706033 [MHC2], 118706034 [MHC2]).
* N-Acylsphingosine inhibits PRKCB.
* N-Acylsphingosine indirectly inhibits MAPK3/MAPK1.
* PRKCB activates the complex of NCF2 + NCF4 + NCF1.
* PRKCB activates MAPK3/MAPK1 by phosphorylation.
* The complex of NCF2 + NCF4 + NCF1 dissociates from the complex of CYBB + 118720692 [CYBA].
* IFNG binds the complex of IFNGR1 + IFNGR2.
* The complex of IFNGR1 + IFNGR2 binds JAK1/JAK2.
* The complex of IFNGR1 + IFNGR2 indirectly induces expression of MARCKSL1.

Genes:
* NFKB1 (118703354): nuclear factor NF-kappa-B p105 subunit isoform X1 [K02580]
* NFKBIB (118702448): NF-kappa-B inhibitor beta [K02581]
* TNF (118716986): tumor necrosis factor [K03156]
* TRAF6 (118712509): TNF receptor-associated factor 6 [K03175; EC 2.3.2.27]
* EEF1A1 (118705581): elongation factor 1-alpha 1 [K03231]
* 118705950: LOW QUALITY PROTEIN: elongation factor 1-alpha 1-like [K03231]
* EEF1A2 (118712323): elongation factor 1-alpha 2 [K03231]
* 118719709: LOW QUALITY PROTEIN: elongation factor 1-alpha 1-like [K03231]
* 118728063: LOW QUALITY PROTEIN: elongation factor 1-alpha 1-like [K03231]
* 118731250: complement C3-like [K03990]
* C3 (118731258): complement C3 [K03990]
* CR1 (118721675): complement component (3b/4b) receptor 1 [K04011]
* MAPK3 (118704886): mitogen-activated protein kinase 3 [K04371; EC 2.7.11.24]
* MAPK1 (118725266): mitogen-activated protein kinase 1 isoform X1 [K04371; EC 2.7.11.24]
* ELK1 (118731765): ETS domain-containing protein Elk-1 isoform X1 [K04375]
* FOS (118715156): proto-oncogene c-Fos [K04379]
* IL1A (118717645): interleukin-1 alpha [K04383]
* TAB1 (118728922): TGF-beta-activated kinase 1 and MAP3K7-binding protein 1 [K04403]
* TAB2 (118705059): TGF-beta-activated kinase 1 and MAP3K7-binding protein 2 isoform X1 [K04404]
* MAP3K7 (118705284): mitogen-activated protein kinase kinase kinase 7 isoform X1 [K04427; EC 2.7.11.25]
* MAPK13 (118705126): mitogen-activated protein kinase 13 [K04441; EC 2.7.11.24]
* MAPK14 (118705127): mitogen-activated protein kinase 14 isoform X1 [K04441; EC 2.7.11.24]
* MAPK12 (118714740): mitogen-activated protein kinase 12 [K04441; EC 2.7.11.24]
* MAPK11 (118714741): mitogen-activated protein kinase 11 isoform X1 [K04441; EC 2.7.11.24]
* JAK2 (118716550): tyrosine-protein kinase JAK2 isoform X1 [K04447; EC 2.7.10.2]
* JUN (118722794): transcription factor AP-1 [K04448]
* IL1B (118717646): interleukin-1 beta isoform X1 [K04519]
* IFNG (118729249): interferon gamma [K04687]
* MYD88 (118715489): myeloid differentiation primary response protein MyD88 isoform X1 [K04729]
* IRAK1 (118706455): interleukin-1 receptor-associated kinase 1 isoform X1 [K04730; EC 2.7.11.1]
* IRAK4 (118728234): interleukin-1 receptor-associated kinase 4 isoform X1 [K04733; EC 2.7.11.1]
* NFKBIA (118726764): NF-kappa-B inhibitor alpha [K04734]
* RELA (118706879): transcription factor p65 isoform X1 [K04735]
* IFNGR1 (118705949): interferon gamma receptor 1 isoform X1 [K05132]
* IFNGR2 (118716064): interferon gamma receptor 2 [K05133]
* IL12A (118722291): interleukin-12 subunit alpha [K05406]
* IL12B (118710699): interleukin-12 subunit beta [K05425]
* IL4 (118711589): interleukin 4 [K05430]
* IL10 (118721544): interleukin 10 [K05443]
* PTPN6 (118729355): tyrosine-protein phosphatase non-receptor type 6 isoform X1 [K05697; EC 3.1.3.48]
* ITGB1 (118727948): integrin beta-1 isoform X1 [K05719]
* 118731522: integrin alpha-M-like [K06461]
* 118716880: LOW QUALITY PROTEIN: low affinity immunoglobulin gamma Fc region receptor III-B-like [K06463]
* ITGB2 (118723220): integrin beta-2 isoform X1 [K06464]
* 118716879: low affinity immunoglobulin gamma Fc region receptor III-like [K06472]
* ITGA4 (118709475): integrin alpha 4 [K06483]
* FCGR1A (118721121): high affinity immunoglobulin gamma Fc receptor I [K06498]
* 118705668: SLA class II histocompatibility antigen, DQ haplotype D alpha chain isoform X1 [K06752]
* 118705669: HLA class II histocompatibility antigen, DQ beta 1 chain isoform X1 [K06752]
* 118705670: DLA class II histocompatibility antigen, DR-1 beta chain-like isoform X1 [K06752]
* 118705671: DLA class II histocompatibility antigen, DR-1 beta chain-like [K06752]
* 118705672: DLA class II histocompatibility antigen, DR-1 beta chain-like [K06752]
* 118705673: HLA class II histocompatibility antigen, DM beta chain [K06752]
* 118705674: HLA class II histocompatibility antigen, DM alpha chain [K06752]
* 118705675: LOW QUALITY PROTEIN: HLA class II histocompatibility antigen, DP beta 1 chain [K06752]
* 118705676: HLA class II histocompatibility antigen, DR alpha chain [K06752]
* 118706033: LOW QUALITY PROTEIN: HLA class II histocompatibility antigen, DP alpha 1 chain [K06752]
* 118706034: DLA class II histocompatibility antigen, DR-1 beta chain-like [K06752]
* 118720692: cytochrome b-245 light chain [K08009]
* NCF2 (118721554): neutrophil cytosol factor 2 isoform X1 [K08010]
* NCF1 (118702833): neutrophil cytosol factor 1 isoform X1 [K08011]
* NCF4 (118730522): neutrophil cytosol factor 4 isoform X1 [K08012]
* TLR2 (118711134): toll-like receptor 2 [K10159]
* TLR4 (118716098): toll-like receptor 4 [K10160]
* JAK1 (118724308): tyrosine-protein kinase JAK1 isoform X1 [K11217; EC 2.7.10.2]
* STAT1 (118709492): signal transducer and activator of transcription 1-alpha/beta isoform X1 [K11220]
* PTGS2 (118721470): prostaglandin G/H synthase 2 [K11987; EC 1.14.99.1]
* NOS2 (118702516): nitric oxide synthase, inducible [K13241; EC 1.14.13.39]
* TGFB1 (118702316): transforming growth factor beta-1 proprotein isoform X1 [K13375]
* TGFB2 (118727653): transforming growth factor beta-2 proprotein isoform X1 [K13376]
* 118715108: transforming growth factor beta-3 proprotein [K13377]
* 118715117: transforming growth factor beta-3 proprotein-like [K13377]
* MARCKSL1 (118723765): MARCKS-related protein [K13536]
* PRKCB (118731558): protein kinase C beta type isoform X1 [K19662; EC 2.7.11.13]
* CYBB (118702370): cytochrome b-245 heavy chain [K21421; EC 1.-.-.-]
